Organism: endosymbiont of Tevnia jerichonana (vent Tica). Proteins placed by automatic annotation (unreviewed entries).

Sub-pathway: protein N(6)-(lipoyl)lysine from octanoyl-[acyl-carrier-protein]
Step 1 of 2: lipoyl(octanoyl) transferase (EC 2.3.1.181). Genes: lipB (TevJSym_ao00660, G2FG47)
  octanoyl-[ACP] + L-lysyl-[protein] = N(6)-octanoyl-L-lysyl-[protein] + holo-[ACP] + H(+) [RHEA:17665]
Step 2 of 2: lipoyl synthase (EC 2.8.1.8). Genes: lipA (TevJSym_ao00650, G2FG46)
  [[Fe-S] cluster scaffold protein carrying a second [4Fe-4S](2+) cluster] + N(6)-octanoyl-L-lysyl-[protein] + 2 oxidized [2Fe-2S]-[ferredoxin] + 2 S-adenosyl-L-methionine + 4 H(+) = [[Fe-S] cluster scaffold protein] + N(6)-[(R)-dihydrolipoyl]-L-lysyl-[protein] + 4 Fe(3+) + 2 hydrogen sulfide + 2 5'-deoxyadenosine + 2 L-methionine + 2 reduced [2Fe-2S]-[ferredoxin] [RHEA:16585]

Pathway: protein lipoylation via endogenous pathway (protein modification) in endosymbiont of Tevnia jerichonana (vent Tica).
